Organism: Oryza brachyantha
Source: MapMan bin assignment (PLAZA 5.0)

Component TRAPPC1/BET5 (1):
- OB01G27150

Component TRAPPC2/TRS20 (2):
LOC102707746, LOC102720872

Component TRAPPC3/BET3 (1):
LOC102707987

Component TRAPPC4/TRS23 (1):
- LOC102705164 (trafficking protein particle complex subunit 4)

Component TRAPPC5/TRS31 (1):
- LOC102705577 (trafficking protein particle complex subunit 5)

Component TRAPPC6/TRS33 (2):
- LOC102705460 (trafficking protein particle complex subunit 6b)
- OB04G21280

MapMan bin: Vesicle trafficking > ER export trafficking > vesicle tethering > TRAPP-I tethering complex
Identifier: 22.1.3.1
Parent bin: Vesicle trafficking > ER export trafficking > vesicle tethering
Child terms with annotated genes: Vesicle trafficking > ER export trafficking > vesicle tethering > TRAPP-I tethering complex > component TRAPPC1/BET5 (1); Vesicle trafficking > ER export trafficking > vesicle tethering > TRAPP-I tethering complex > component TRAPPC2/TRS20 (2); Vesicle trafficking > ER export trafficking > vesicle tethering > TRAPP-I tethering complex > component TRAPPC3/BET3 (1); Vesicle trafficking > ER export trafficking > vesicle tethering > TRAPP-I tethering complex > component TRAPPC4/TRS23 (1); Vesicle trafficking > ER export trafficking > vesicle tethering > TRAPP-I tethering complex > component TRAPPC5/TRS31 (1); Vesicle trafficking > ER export trafficking > vesicle tethering > TRAPP-I tethering complex > component TRAPPC6/TRS33 (2)
